DNA replication in Sulfobacillus harzensis

Class: Genetic information processing. Proteins placed by automatic annotation (unreviewed entries).

Member: ribonucleoside-diphosphate reductase (EC 1.17.4.1). Genes: HIJ39_16340 (A0A7Y0L5X0), HIJ39_16335 (A0A7Y0L6M3)
  a 2'-deoxyribonucleoside 5'-diphosphate + [thioredoxin]-disulfide + H2O = a ribonucleoside 5'-diphosphate + [thioredoxin]-dithiol [RHEA:23252]
